Pathway: Relaxin signaling pathway - Mandrillus leucophaeus (drill)
KEGG pathway mleu04926
Organism: Mandrillus leucophaeus (drill) (Eukaryotes > Animals > Mammals > Primates)
Derived from the reference map by orthology, which does not show that the pathway is active here.
Class: Organismal Systems > Endocrine system

Human relaxin-2 ("relaxin"), originally identified as a peptidic hormone of pregnancy, is now known to exert a range of pleiotropic effects including vasodilatory, anti-fibrotic and angiogenic effects in both males and females. It belongs to the so-called relaxin peptide family which includes the insulin-like peptides INSL3 and INSL5, and relaxin-3 (H3) as well as relaxin. INSL3 has clearly defined specialist roles in male and female reproduction, relaxin-3 is primarily a neuropeptide involved in stress and metabolic control, and INSL5 is widely distributed particularly in the gastrointestinal tract. These members of relaxin peptide family exert such effects binding to different kinds of receptors, classified as relaxin family peptide (RXFP) receptors: RXFP1, RXFP2, RXFP3, and RXFP4. These G protein-coupled receptors predominantly bind relaxin, INSL3, relaxin-3, and INSL-5, respectively. RXFP1 activates a wide spectrum of signaling pathways to generate second messengers that include cAMP and nitric oxide, whereas RXFP2 activates a subset of these pathways. Both RXFP3 and RXFP4 inhibit cAMP production, and RXFP3 activate MAP kinases.

Interactions and regulation (reference wiring, genes placed by orthology):
  Key: -> activation, -| inhibition, => induced expression, =| repressed expression, --- binding, -+- dissociation, ..> indirect effect, -/- lost interaction, ... state change.
  RLN2 -> RXFP1
  RXFP1 --- GNAO1; 105548339 [GNAS]/105548340 [GNAS]; GNAI3/GNAI1/GNAI2
  GNAO1 -| ADCY5
  GNAO1 --- GNB1 group (GNB1, GNB2, GNB3, GNB4, GNB5, GNG2, GNG3, GNG12, GNGT1, GNGT2, 105550079 [GNG12])
  ADCY5 -> 3',5'-Cyclic AMP
  3',5'-Cyclic AMP -> PRKACG/PRKACB/PRKACA
  PRKACG/PRKACB/PRKACA -> CREB1 group (CREB1, ATF2, ATF4, CREB3L3, CREB3, CREB3L2, CREB3L4, CREB3L1, CREB5, ATF6B); NFKBIA (phosphorylation)
  CREB1 group => VEGFA group (VEGFA, VEGFB, VEGFC, VEGFD)
  NFKBIA -+- NFKB1/RELA
  NFKB1/RELA => VEGFA group; NOS2; MMP2/MMP9
  GNB1 group -> PIK3CA group (PIK3CA, PIK3CD, PIK3CB, PIK3R3, PIK3R1, PIK3R2)
  PIK3CA group -> Phosphatidylinositol-3,4,5-trisphosphate
  PIK3CA group -> RAF1 (indirect effect)
  Phosphatidylinositol-3,4,5-trisphosphate -> AKT3/AKT1/AKT2; PRKCZ
  PRKCZ -> ADCY5 (indirect effect)
  AKT3/AKT1/AKT2 -> NOS3 (phosphorylation)
  NOS3 -> Nitric oxide
  Nitric oxide => MMP1; MMP9; MMP2; MMP13 (indirect effect)
  Nitric oxide -| SMAD2
  SMAD2 => ACTA2; COL1A2 group (COL1A2, COL1A1, COL3A1, COL4A6, COL4A5, COL4A3, COL4A4, COL4A1, COL4A2)
  RAF1 -> MAP2K1/MAP2K2 (phosphorylation)
  MAP2K1/MAP2K2 -> MAPK3/MAPK1 (phosphorylation)
  MAPK3/MAPK1 => VEGFA group; MMP2/MMP9; NOS1 (indirect effect)
  105548339 [GNAS]/105548340 [GNAS] -> ADCY5
  105548339 [GNAS]/105548340 [GNAS] --- GNB1 group
  GNAI3/GNAI1/GNAI2 --- GNB1 group
  MMP2 -> EDN1
  MMP9 -> EDN1
  NOS1 -> Nitric oxide
  NOS2 -> Nitric oxide
  TGFB1 -> the complex of TGFBR1 + TGFBR2
  the complex of TGFBR1 + TGFBR2 -> SMAD2
  RLN2 -> RXFP2
  RXFP2 --- GNAO1; 105548339 [GNAS]/105548340 [GNAS]
  GNAO1 -| ADCY2 group (ADCY2, ADCY3, ADCY4, ADCY5, ADCY6, ADCY7, ADCY8, ADCY9, 105541972 [ADCY1])
  ADCY2 group -> 3',5'-Cyclic AMP
  105548339 [GNAS]/105548340 [GNAS] -> ADCY2 group
  RLN3 -> RXFP3
  RXFP3 --- GNAO1; GNAI3/GNAI1/GNAI2; ARRB2/ARRB1
  RXFP3 -> EGFR (indirect effect)
  GNB1 group -> PLCB2 group (PLCB2, PLCB3, PLCB1, PLCB4)
  PLCB2 group -> PRKCA (indirect effect)
  PRKCA -> NFKBIA (indirect effect)
  PRKCA -> MAP2K4/MAP2K7; HRAS/KRAS/NRAS
  HRAS/KRAS/NRAS -> RAF1
  MAPK3/MAPK1 -> JUN/FOS
  MAP2K4/MAP2K7 -> MAPK11 group (MAPK11, MAPK12, MAPK14, MAPK13); MAPK9/MAPK8/MAPK10 (phosphorylation)
  MAPK9/MAPK8/MAPK10 -> JUN/FOS (phosphorylation)
  MAPK11 group -> JUN/FOS (phosphorylation)
  PIK3CA group -> SRC
  SRC -> SHC1 group (SHC1, SHC2, SHC3, SHC4)
  SHC1 group -> SOS1/SOS2
  SOS1/SOS2 -> HRAS/KRAS/NRAS
  GNAI3/GNAI1/GNAI2 -| ADCY2 group
  EGFR -> GRB2
  GRB2 -> SHC1 group
  INSL5 -> RXFP4
  RXFP4 --- GNAO1; GNAI3/GNAI1/GNAI2; GNA15
  GNA15 -> PLCB2 group
  PLCB2 group -> D-myo-Inositol 1,4,5-trisphosphate; Diacylglycerol

Genes:
  PIK3CA (105539923): phosphatidylinositol 4,5-bisphosphate 3-kinase catalytic subunit alpha isoform [K00922; EC 2.7.1.153]
  PIK3CD (105549588): phosphatidylinositol 4,5-bisphosphate 3-kinase catalytic subunit delta isoform [K00922; EC 2.7.1.153]
  PIK3CB (105552763): phosphatidylinositol 4,5-bisphosphate 3-kinase catalytic subunit beta isoform [K00922; EC 2.7.1.153]
  MMP1 (105542743): interstitial collagenase isoform X1 [K01388; EC 3.4.24.7]
  MMP2 (105533444): 72 kDa type IV collagenase isoform X1 [K01398; EC 3.4.24.24]
  MMP9 (105542292): matrix metalloproteinase-9 [K01403; EC 3.4.24.35]
  NFKB1 (105548314): nuclear factor NF-kappa-B p105 subunit isoform X1 [K02580]
  PIK3R3 (105531763): phosphatidylinositol 3-kinase regulatory subunit gamma isoform X1 [K02649]
  PIK3R1 (105543389): phosphatidylinositol 3-kinase regulatory subunit alpha isoform X1 [K02649]
  PIK3R2 (105547376): phosphatidylinositol 3-kinase regulatory subunit beta [K02649]
  PRKCA (105548239): protein kinase C alpha type [K02677; EC 2.7.11.13]
  HRAS (105549333): GTPase HRas isoform X1 [K02833]
  SOS1 (105551898): son of sevenless homolog 1 [K03099]
  SOS2 (105553627): son of sevenless homolog 2 [K03099]
  RXFP1 (105532339): relaxin family peptide receptor 1 [K04306]
  RXFP2 (105552212): relaxin family peptide receptor 2 [K04307]
  PRKACG (105532068): cAMP-dependent protein kinase catalytic subunit gamma [K04345; EC 2.7.11.11]
  PRKACB (105538055): cAMP-dependent protein kinase catalytic subunit beta isoform X1 [K04345; EC 2.7.11.11]
  PRKACA (105540992): cAMP-dependent protein kinase catalytic subunit alpha isoform X1 [K04345; EC 2.7.11.11]
  105550079: guanine nucleotide-binding protein G(I)/G(S)/G(O) subunit gamma-7-like [K04347]
  GNG12 (105550105): guanine nucleotide-binding protein G(I)/G(S)/G(O) subunit gamma-12 [K04347]
  EGFR (105529594): epidermal growth factor receptor [K04361; EC 2.7.10.1]
  GRB2 (105538707): growth factor receptor-bound protein 2 isoform X1 [K04364]
  RAF1 (105542175): RAF proto-oncogene serine/threonine-protein kinase isoform X1 [K04366; EC 2.7.11.1]
  MAP2K1 (105530797): dual specificity mitogen-activated protein kinase kinase 1 [K04368; EC 2.7.12.2]
  MAP2K2 (105530027): dual specificity mitogen-activated protein kinase kinase 2 [K04369; EC 2.7.12.2]
  MAPK3 (105541405): mitogen-activated protein kinase 3 isoform X1 [K04371; EC 2.7.11.24]
  MAPK1 (105544764): mitogen-activated protein kinase 1 [K04371; EC 2.7.11.24]
  ATF4 (105538852): cyclic AMP-dependent transcription factor ATF-4 isoform X1 [K04374]
  FOS (105540805): proto-oncogene c-Fos isoform X1 [K04379]
  TGFBR2 (105543507): TGF-beta receptor type-2 [K04388; EC 2.7.11.30]
  MAP2K4 (105528792): dual specificity mitogen-activated protein kinase kinase 4 isoform X1 [K04430; EC 2.7.12.2]
  MAP2K7 (105541149): dual specificity mitogen-activated protein kinase kinase 7 [K04431; EC 2.7.12.2]
  ARRB2 (105539985): beta-arrestin-2 [K04439]
  ARRB1 (105555216): beta-arrestin-1 [K04439]
  MAPK9 (105537274): mitogen-activated protein kinase 9 isoform X1 [K04440; EC 2.7.11.24]
  MAPK8 (105547365): mitogen-activated protein kinase 8 [K04440; EC 2.7.11.24]
  MAPK10 (105554734): mitogen-activated protein kinase 10 isoform X1 [K04440; EC 2.7.11.24]
  MAPK11 (105543603): mitogen-activated protein kinase 11 [K04441; EC 2.7.11.24]
  MAPK12 (105543619): mitogen-activated protein kinase 12 [K04441; EC 2.7.11.24]
  MAPK14 (105544221): mitogen-activated protein kinase 14 isoform X1 [K04441; EC 2.7.11.24]
  MAPK13 (105544400): mitogen-activated protein kinase 13 [K04441; EC 2.7.11.24]
  JUN (105534921): transcription factor AP-1 [K04448]
  ATF2 (105548041): cyclic AMP-dependent transcription factor ATF-2 isoform X1 [K04450]
  AKT3 (105540494): RAC-gamma serine/threonine-protein kinase isoform X1 [K04456; EC 2.7.11.1]
  AKT1 (105541755): RAC-alpha serine/threonine-protein kinase [K04456; EC 2.7.11.1]
  AKT2 (105542359): RAC-beta serine/threonine-protein kinase [K04456; EC 2.7.11.1]
  SMAD2 (105531149): mothers against decapentaplegic homolog 2 isoform X1 [K04500]
  GNAO1 (105533439): guanine nucleotide-binding protein G(o) subunit alpha isoform X1 [K04534]
  GNB1 (105544663): guanine nucleotide-binding protein G(I)/G(S)/G(T) subunit beta-1 isoform X1 [K04536]
  GNB2 (105543670): guanine nucleotide-binding protein G(I)/G(S)/G(T) subunit beta-2 [K04537]
  GNB4 (105539926): guanine nucleotide-binding protein subunit beta-4 [K04538]
  GNB5 (105544043): LOW QUALITY PROTEIN: guanine nucleotide-binding protein subunit beta-5 [K04539]
  GNG3 (105549051): guanine nucleotide-binding protein G(I)/G(S)/G(O) subunit gamma-3 [K04540]
  GNGT1 (105535557): guanine nucleotide-binding protein G(T) subunit gamma-T1 [K04548]
  GNGT2 (105553288): guanine nucleotide-binding protein G(I)/G(S)/G(O) subunit gamma-T2 [K04549]
  GNAI3 (105530947): guanine nucleotide-binding protein G(k) subunit alpha [K04630]
  GNAI1 (105543912): guanine nucleotide-binding protein G(i) subunit alpha-1 [K04630]
  GNAI2 (105548989): guanine nucleotide-binding protein G(i) subunit alpha-2 isoform X1 [K04630]
  105548339: guanine nucleotide-binding protein G(s) subunit alpha isoforms XLas isoform X1 [K04632]
  105548340: neuroendocrine secretory protein 55 [K04632]
  GNA15 (105530009): guanine nucleotide-binding protein subunit alpha-15 [K04637]
  TGFBR1 (105549297): TGF-beta receptor type-1 [K04674; EC 2.7.11.30]
  NFKBIA (105550156): NF-kappa-B inhibitor alpha isoform X1 [K04734]
  RELA (105528449): transcription factor p65 isoform X1 [K04735]
  VEGFA (105544346): vascular endothelial growth factor A isoform X1 [K05448]
  VEGFC (105543587): vascular endothelial growth factor C [K05449]
  VEGFD (105550584): vascular endothelial growth factor D [K05449]
  SRC (105535793): proto-oncogene tyrosine-protein kinase Src [K05704; EC 2.7.10.2]
  PLCB2 (105546224): 1-phosphatidylinositol 4,5-bisphosphate phosphodiesterase beta-2 [K05858; EC 3.1.4.11]
  PLCB3 (105549095): 1-phosphatidylinositol 4,5-bisphosphate phosphodiesterase beta-3 isoform X1 [K05858; EC 3.1.4.11]
  PLCB1 (105552818): 1-phosphatidylinositol 4,5-bisphosphate phosphodiesterase beta-1 [K05858; EC 3.1.4.11]
  PLCB4 (105553023): 1-phosphatidylinositol 4,5-bisphosphate phosphodiesterase beta-4 [K05858; EC 3.1.4.11]
  CREB1 (105549382): cyclic AMP-responsive element-binding protein 1 isoform X1 [K05870]
  COL1A2 (105535560): collagen alpha-2(I) chain isoform X1 [K06236]
  COL1A1 (105553265): collagen alpha-1(I) chain [K06236]
  COL4A6 (105541413): collagen alpha-6(IV) chain isoform X1 [K06237]
  COL4A5 (105541512): collagen alpha-5(IV) chain [K06237]
  COL4A3 (105543172): collagen alpha-3(IV) chain [K06237]
  COL4A4 (105543173): collagen alpha-4(IV) chain [K06237]
  COL4A1 (105546552): collagen alpha-1(IV) chain [K06237]
  COL4A2 (105546564): collagen alpha-2(IV) chain [K06237]
  SHC1 (105544828): SHC-transforming protein 1 isoform X1 [K06279]
  GNB3 (105541805): guanine nucleotide-binding protein G(I)/G(S)/G(T) subunit beta-3 isoform X1 [K07825]
  GNG2 (105553607): guanine nucleotide-binding protein G(I)/G(S)/G(O) subunit gamma-2 isoform X1 [K07826]
  KRAS (105550009): GTPase KRas [K07827]
  NRAS (105554356): GTPase NRas isoform X1 [K07828]
  MMP13 (105542747): matrix metalloproteinase-13 (collagenase 3) [K07994; EC 3.4.24.-]
  105541972: uncharacterized protein LOC105541972 [K08041; EC 4.6.1.1]
  ADCY2 (105535662): adenylate cyclase type 2 [K08042; EC 4.6.1.1]
  ADCY3 (105534027): adenylate cyclase type 3 [K08043; EC 4.6.1.1]
  ADCY4 (105532738): adenylate cyclase type 4 [K08044; EC 4.6.1.1]
  ADCY5 (105533183): adenylate cyclase type 5 [K08045; EC 4.6.1.1]
  ADCY6 (105544918): adenylate cyclase type 6 isoform X1 [K08046; EC 4.6.1.1]
  ADCY7 (105545643): adenylate cyclase type 7 [K08047; EC 4.6.1.1]
  ADCY8 (105530895): adenylate cyclase type 8 isoform X1 [K08048; EC 4.6.1.1]
  ADCY9 (105541508): adenylate cyclase type 9 [K08049; EC 4.6.1.1]
  RXFP3 (105531237): relaxin family peptide receptor 3 [K08397]
  RXFP4 (105548626): relaxin family peptide receptor 4 [K08398]
  CREB5 (105533710): cyclic AMP-responsive element-binding protein 5 isoform X1 [K09047]
  CREB3L3 (105530028): LOW QUALITY PROTEIN: cyclic AMP-responsive element-binding protein 3-like protein 3 [K09048]
  CREB3 (105539715): cyclic AMP-responsive element-binding protein 3 [K09048]
  CREB3L2 (105550535): cyclic AMP-responsive element-binding protein 3-like protein 2 [K09048]
  CREB3L4 (105554054): cyclic AMP-responsive element-binding protein 3-like protein 4 [K09048]
  CREB3L1 (105554841): cyclic AMP-responsive element-binding protein 3-like protein 1 [K09048]
  ATF6B (105531497): cyclic AMP-dependent transcription factor ATF-6 beta isoform X1 [K09049]
  ACTA2 (105552440): actin, aortic smooth muscle [K12313]
  NOS1 (105527995): nitric oxide synthase, brain [K13240; EC 1.14.13.39]
  NOS2 (105552048): nitric oxide synthase, inducible [K13241; EC 1.14.13.39]
  NOS3 (105542707): nitric oxide synthase, endothelial isoform X1 [K13242; EC 1.14.13.39]
  TGFB1 (105542552): transforming growth factor beta-1 [K13375]
  EDN1 (105546465): endothelin-1 [K16366]
  VEGFB (105549166): vascular endothelial growth factor B [K16858]
  SHC2 (105548833): SHC-transforming protein 2 [K17447]
  SHC3 (105535962): SHC-transforming protein 3 [K17448]
  SHC4 (105529990): SHC-transforming protein 4 [K17449]
  PRKCZ (105544659): protein kinase C zeta type isoform X1 [K18952; EC 2.7.11.13]
  COL3A1 (105535239): collagen alpha-1(III) chain [K19720]
  RLN2 (105545442): relaxin 1/2 [K21998]
  RLN3 (105540997): relaxin 3 [K22000]
  INSL5 (105550093): insulin-like 5 [K22001]
